poly(3-O-beta-D-glucopyranosyl-N-acetylgalactosamine 1-phosphate) wall teichoic acid biosynthesis in Chrysoparadoxa australica
Subsystem of phaeogem Chrysoparadoxa australica, a genome-scale metabolic model of Chrysoparadoxa australica. It holds 3 reactions and 8 genes.

reaction | equation | compartment | EC | gene rule | PMID
CTP:sn-glycerol-3-phosphate cytidylyltransferase | sn-glycerol 3-phosphate + CTP + H+ -> CDP-glycerol + diphosphate | cytosol | - | C_australica_Contig_3205_2_1 and C_australica_Contig_8830_1_1 and C_australica_Contig_7708_1_1 | -
UDP-N-acetylglucosamine:undecaprenylphosphate N-acetylglucosamine -1-phosphate transferase | UDP-N-acetyl-α-D-glucosamine + di-trans,octa-cis-undecaprenyl phosphate -> α-D-GlcNAc-PP-Und + UMP | cytosol | - | (C_australica_Contig_15319_1_1) or (C_australica_Contig_1875_2_1) | -
UDP-N-acetylglucosamine 2-epimerase | UDP-N-acetyl-α-D-glucosamine <-> UDP-N-acetyl-α-D-mannosamine | cytosol | - | (C_australica_Contig_2041_3_1) or (C_australica_Contig_4008_1_1) or (C_australica_Contig_2041_3_1 and C_australica_Contig_4008_1_1) or (C_australica_Contig_14564_1_1) | -

Genes: C_australica_Contig_3205_2_1, C_australica_Contig_8830_1_1, C_australica_Contig_7708_1_1, C_australica_Contig_15319_1_1, C_australica_Contig_1875_2_1, C_australica_Contig_2041_3_1, C_australica_Contig_4008_1_1, C_australica_Contig_14564_1_1